Pyridoxal 5'-phosphate biosynthesis in Aerococcus tenax

Class: Cofactor biosynthesis. Proteins placed by automatic annotation (unreviewed entries).

Member: pyridoxal 5'-phosphate synthase (glutamine hydrolyzing) (EC 4.3.3.6). Genes: pdxS (F6I34_05565, A0A329NKH1)
  aldehydo-D-ribose 5-phosphate + D-glyceraldehyde 3-phosphate + L-glutamine = pyridoxal 5'-phosphate + L-glutamate + phosphate + 3 H2O + H(+) [RHEA:31507]
Member: pyridoxal 5'-phosphate synthase (glutamine hydrolyzing) (EC 4.3.3.6); glutaminase (EC 3.5.1.2). Genes: pdxT (F6I34_05570, A0A5N1BL59)
  aldehydo-D-ribose 5-phosphate + D-glyceraldehyde 3-phosphate + L-glutamine = pyridoxal 5'-phosphate + L-glutamate + phosphate + 3 H2O + H(+) [RHEA:31507]
  L-glutamine + H2O = L-glutamate + NH4(+) [RHEA:15889]
